Pathway: D-Amino acid metabolism - Brucella ceti TE28753-12
KEGG pathway bcee00470
Organism: Brucella ceti TE28753-12 (Prokaryotes > Bacteria > Alphaproteobacteria > Brucella)
Projected from a reference pathway through KEGG orthologs, so not all of it need apply to this organism.
Only part of this genome's gene assignments is listed here.
Class: Metabolism > Metabolism of other amino acids

## Hydroxyproline degradation, trans-4-hydroxy-L-proline => 2-oxoglutarate (module M00948, partly present)
Step 1: Hydroxyproline <=> cis-4-Hydroxy-D-proline (R03296, EC 5.1.1.8). Catalysed by 4-hydroxyproline epimerase: V568_100275.
Step 2: cis-4-Hydroxy-D-proline => 1-Pyrroline-4-hydroxy-2-carboxylate. Reaction R11428.
Step 3: 1-Pyrroline-4-hydroxy-2-carboxylate => 2,5-Dioxopentanoate. 1-Pyrroline-4-hydroxy-2-carboxylate + H2O <=> 2,5-Dioxopentanoate + Ammonia (R02280, EC 3.5.4.22). Catalysed by 1-pyrroline-4-hydroxy-2-carboxylate deaminase: V568_201128.
Step 4: 2,5-Dioxopentanoate => 2-Oxoglutarate. Reaction R00264.

## Further reactions
- D-Ornithine <=> 5-Amino-2-oxopentanoic acid. D-Ornithine + 2-Oxo acid <=> 5-Amino-2-oxopentanoic acid + D-Amino acid (R02459, EC 2.6.1.21). Catalysed by D-alanine transaminase: V568_200402.
- D-Arginine <=> 5-Guanidino-2-oxopentanoate. D-Arginine + 2-Oxo acid <=> 5-Guanidino-2-oxopentanoate + D-Amino acid (R02924, EC 2.6.1.21). Catalysed by D-alanine transaminase: V568_200402.
- L-Alanine <=> D-Alanine (R00401, EC 5.1.1.1). Catalysed by alanine racemase: V568_200415.
- D-Alanine <=> Pyruvate. D-Alanine + 2-Oxoglutarate <=> Pyruvate + D-Glutamate (R01148, EC 2.6.1.21). Catalysed by D-alanine transaminase: V568_200402.
- D-Alanine => D-Alanyl-D-alanine. ATP + 2 D-Alanine <=> ADP + Orthophosphate + D-Alanyl-D-alanine (R01150, EC 6.3.2.4). Catalysed by D-alanine-D-alanine ligase: ddl_1 (V568_100638), ddl_2 (V568_100804).
- D-Alanine <=> Pyruvate. D-Amino acid + Pyruvate <=> 2-Oxo acid + D-Alanine (R01344, EC 2.6.1.21). Catalysed by D-alanine transaminase: V568_200402.
- D-Glutamine => D-Glutamate. D-Glutamine + H2O <=> D-Glutamate + Ammonia (R01579, EC 3.5.1.2). Catalysed by glutaminase: V568_201019; phosphoribosylformylglycinamidine synthase subunit PurQ / glutaminase: V568_101272.
- D-Glutamate => UDP-N-acetylmuramoyl-L-alanyl-D-glutamate. ATP + UDP-N-acetylmuramoyl-L-alanine + D-Glutamate <=> ADP + Orthophosphate + UDP-N-acetylmuramoyl-L-alanyl-D-glutamate (R02783, EC 6.3.2.9). Catalysed by UDP-N-acetylmuramoylalanine--D-glutamate ligase: V568_100632.
- N-Acetyl-D-glutamate <=> N-Acetyl-L-glutamate (R13097, EC 5.1.1.25). Catalysed by L-Ala-D/L-Glu epimerase / N-acetyl-D-glutamate racemase: V568_101082.
- L-Glutamate <=> D-Glutamate (R00260, EC 5.1.1.3). Catalysed by glutamate racemase: V568_100885.
- D-Phenylalanine => Phenylpyruvate. D-Phenylalanine + H2O + Quinone <=> Phenylpyruvate + Ammonia + Hydroquinone (R01374, EC 1.4.5.1). Catalysed by D-amino-acid dehydrogenase: V568_200414.
- D-Phenylalanine <=> Phenylpyruvate. D-Phenylalanine + 2-Oxoglutarate <=> Phenylpyruvate + D-Glutamate (R01582, EC 2.6.1.21). Catalysed by D-alanine transaminase: V568_200402.
- LL-2,6-Diaminoheptanedioate <=> meso-2,6-Diaminoheptanedioate (R02735, EC 5.1.1.7). Catalysed by diaminopimelate epimerase: V568_100138.
- meso-2,6-Diaminoheptanedioate => L-Lysine. meso-2,6-Diaminoheptanedioate <=> L-Lysine + CO2 (R00451, EC 4.1.1.20). Catalysed by diaminopimelate decarboxylase: V568_100088.
- D-Lysine => 6-Amino-2-oxohexanoate. D-Lysine + 2-Oxo acid <=> 6-Amino-2-oxohexanoate + D-Amino acid (R02851, EC 2.6.1.21). Catalysed by D-alanine transaminase: V568_200402.
